MapMan bin: Coenzyme metabolism > tetrapyrrol biosynthesis > 5-aminolevulinic acid formation > glutamyl-tRNA synthetase (GluRS)
Species: Trochodendron aralioides
Database: MapMan bin assignment (PLAZA 5.0)
Identifier: 7.12.1.1
Parent bin: Coenzyme metabolism > tetrapyrrol biosynthesis > 5-aminolevulinic acid formation

Genes assigned to this bin (1):
- TAR628G0288
